EMBL GEMs Saccharothrix espanaensis DSM 44229 type strain DSM 44229: Membrane bioenergetics
Organism: Saccharothrix espanaensis DSM 44229 type strain DSM 44229
3 reactions and 2 genes.
The model file names no subsystems; reactions are grouped by the subsystem or pathway that their identifiers have in BiGG, VMH, KEGG or MetaCyc, so a group may be only a fragment of its pathway.

reaction | equation | compartment | EC | gene rule | PMID
FMN reductase  NADPH dependent | FMN + H+ + NADPH -> NADP+ + Flavin mononucleotide reduced | cytosol | - | - | -
NADH dehydrogenase  Menaquinone 7  no proton | H+ + NADH + Menaquinone 7 -> NAD+ + Menaquinol 7 | cytosol | - | WP_015098198.1 or WP_015104494.1 | -
Nitrate reductase | 2 H+ [cytosol] + Nitrate [cytosol] + Menaquinol 7 [cytosol] -> H2O [cytosol] + Nitrite [cytosol] + 2 H+ [extracellular space] + Menaquinone 7 [cytosol] | several | - | - | -

Genes: WP_015098198.1, WP_015104494.1